DNA damage response > homologous recombination repair (HR) > BRCC regulatory holo-complex > BRCA1-A deubiquitination complex
Spirodela polyrhiza, MapMan bin assignment (MapMan store resource 545)

Identifier: 14.3.1.2
Parent bin: DNA damage response > homologous recombination repair (HR) > BRCC regulatory holo-complex
Child terms with annotated genes: DNA damage response > homologous recombination repair (HR) > BRCC regulatory holo-complex > BRCA1-A deubiquitination complex > protease component BRCC36 (1); DNA damage response > homologous recombination repair (HR) > BRCC regulatory holo-complex > BRCA1-A deubiquitination complex > component ABRAXAS (1); DNA damage response > homologous recombination repair (HR) > BRCC regulatory holo-complex > BRCA1-A deubiquitination complex > component NBA1 (1)

DNA damage response > homologous recombination repair (HR) > BRCC regulatory holo-complex > BRCA1-A deubiquitination complex > protease component BRCC36 (1):
- spipo8g0030700

DNA damage response > homologous recombination repair (HR) > BRCC regulatory holo-complex > BRCA1-A deubiquitination complex > component ABRAXAS (1):
spipo23g0042200

DNA damage response > homologous recombination repair (HR) > BRCC regulatory holo-complex > BRCA1-A deubiquitination complex > component NBA1 (1):
spipo21g0029000
